Oxidative phosphorylation in Nocardioides antri

Class: Energy metabolism. Proteins placed by automatic annotation (unreviewed entries).

Member: cytochrome-c oxidase (EC 7.1.1.9). Genes: ctaD (F0U47_01570, A0A5B1MBZ6)
  4 Fe(II)-[cytochrome c] + O2 + 8 H(+)(in) = 4 Fe(III)-[cytochrome c] + 2 H2O + 4 H(+)(out) [RHEA:11436]
Other members. Genes: F0U47_20915 (A0A5B1L1M1)
